Styrene degradation - Belliella baltica
KEGG pathway bbd00643
Organism: Belliella baltica (Prokaryotes > Bacteria > Bacteroidota > Belliella)
Projected from a reference pathway through KEGG orthologs, so not all of it need apply to this organism.
Class: Metabolism > Xenobiotics biodegradation and metabolism

## Reactions
  Homogentisate => 4-Maleylacetoacetate. Homogentisate + Oxygen <=> 4-Maleylacetoacetate (R02519, EC 1.13.11.5). Catalysed by homogentisate 1,2-dioxygenase: Belba_0335.
  4-Fumarylacetoacetate => Fumarate + Acetoacetate. Acetoacetate + Fumarate <=> 4-Fumarylacetoacetate + H2O (R01364, EC 3.7.1.2). Catalysed by fumarylacetoacetase: Belba_3275.
  Acrylamide => Acrylic acid. Acrylic acid + Ammonia <=> Acrylamide + H2O (R05551, EC 3.5.1.4). Catalysed by amidase: Belba_0368.
  2-Phenylacetamide => Phenylacetic acid. 2-Phenylacetamide + H2O <=> Phenylacetic acid + Ammonia (R02540, EC 3.5.1.4). Catalysed by amidase: Belba_0368.
